Secondary metabolism > terpenoids > carotenoid biosynthesis > xanthophylls > carotenoid hydroxylase activities > carotenoid beta-ring hydroxylase (LUT5)
Hordeum vulgare, MapMan bin assignment (PLAZA 5.0)

Identifier: 9.1.6.2.1.2
Parent bin: Secondary metabolism > terpenoids > carotenoid biosynthesis > xanthophylls > carotenoid hydroxylase activities

Genes assigned to this bin (2):
- Horvu_MOREX_6H01G579000
- Horvu_MOREX_6H01G584000
